Proline degradation in Brasilonema sennae CENA114

Genome GCF_006968745.1 (Cyanobacteriota); 2 of 2 orthologous groups present.

- AdhE, Succinate-semialdehyde dehydrogenase (COG1012; EC 1.2.1.16): DP114_RS14135 (WP_171976392.1, 500 aa), DP114_RS15975 (WP_171976554.1, 994 aa), DP114_RS24205 (WP_171977330.1, 455 aa), DP114_RS25750 (WP_169266628.1, 498 aa), DP114_RS28820 (WP_171977760.1, 475 aa), DP114_RS32045 (WP_171978041.1, 492 aa), DP114_RS32110 (WP_171978050.1, 459 aa)
  (1) succinate semialdehyde + NADP(+) + H2O = succinate + NADPH + 2 H(+). (2) succinate semialdehyde + NAD(+) + H2O = succinate + NADH + 2 H(+)
- PutA, Proline dehydrogenase (COG0506; EC 1.5.5.2): DP114_RS15975 (WP_171976554.1, 994 aa)
  L-proline + a quinone = (S)-1-pyrroline-5-carboxylate + a quinol + H(+)
